One subsystem of KBase model GCF_000013445.1, a genome-scale metabolic model of Methanospirillum hungatei JF-1: 19 reactions and 3 genes.
The model file names no subsystems; reactions are grouped by the subsystem or pathway that their identifiers have in BiGG, VMH, KEGG or MetaCyc, so a group may be only a fragment of its pathway.

reaction | equation | compartment | EC | gene rule | PMID
CDP-diacylglycerol synthetase (n-C14:1) | CTP + 1,2-ditetradec-7-enoyl-sn-glycerol 3-phosphate <=> PPi + H+ + CDP-1,2-ditetradec-7-enoylglycerol | cytosol | 2.7.7.41 | MHUN_RS05800 | -
Phosphatidylglycerol synthase (n-C14:1) | Glycerol-3-phosphate + CDP-1,2-ditetradec-7-enoylglycerol <=> CMP + Phosphatidylglycerophosphate ditetradec-7-enoyl | cytosol | 2.7.8.5 | MHUN_RS04220 and MHUN_RS13160 | -
CDP-diacylglycerol synthetase (n-C18:0) | CTP + 1,2-dioctadecanoyl-sn-glycerol 3-phosphate <=> PPi + H+ + CDP-1,2-dioctadecanoylglycerol | cytosol | 2.7.7.41 | MHUN_RS05800 | -
Phosphatidylglycerol synthase (n-C18:0) | Glycerol-3-phosphate + CDP-1,2-dioctadecanoylglycerol <=> CMP + Phosphatidylglycerophosphate dioctadecanoyl | cytosol | 2.7.8.5 | MHUN_RS04220 and MHUN_RS13160 | -
phosphatidylglycerol phosphate phosphatase (n-C18:0) | H2O + Phosphatidylglycerophosphate dioctadecanoyl => Phosphate + H+ + Phosphatidylglycerol dioctadecanoyl | cytosol | 3.1.3.27 | - | -
CDP-diacylglycerol synthetase (n-C12:0) | CTP + 1,2-didodecanoyl-sn-glycerol 3-phosphate <=> PPi + H+ + CDP-1,2-didodecanoylglycerol | cytosol | 2.7.7.41 | MHUN_RS05800 | -
Phosphatidylglycerol synthase (n-C12:0) | Glycerol-3-phosphate + CDP-1,2-didodecanoylglycerol <=> CMP + Phosphatidylglycerophosphate didodecanoyl | cytosol | 2.7.8.5 | MHUN_RS04220 and MHUN_RS13160 | -
CDP-diacylglycerol synthetase (n-C16:1) | CTP + 1,2-dihexadec-9-enoyl-sn-glycerol 3-phosphate <=> PPi + H+ + CDP-1,2-dihexadec-9-enoylglycerol | cytosol | 2.7.7.41 | MHUN_RS05800 | -
Phosphatidylglycerol synthase (n-C16:1) | Glycerol-3-phosphate + CDP-1,2-dihexadec-9-enoylglycerol <=> CMP + Phosphatidylglycerophosphate dihexadec-9-enoyl | cytosol | 2.7.8.5 | MHUN_RS04220 and MHUN_RS13160 | -
CDP-diacylglycerol synthetase (n-C18:1) | CTP + 1,2-dioctadec-11-enoyl-sn-glycerol 3-phosphate <=> PPi + H+ + CDP-1,2-dioctadec-11-enoylglycerol | cytosol | 2.7.7.41 | MHUN_RS05800 | -
Phosphatidylglycerol synthase (n-C18:1) | Glycerol-3-phosphate + CDP-1,2-dioctadec-11-enoylglycerol <=> CMP + Phosphatidylglycerophosphate dioctadec-11-enoyl | cytosol | 2.7.8.5 | MHUN_RS04220 and MHUN_RS13160 | -
CDP-diacylglycerol synthetase (n-C16:0) | CTP + 1,2-dihexadecanoyl-sn-glycerol 3-phosphate <=> PPi + H+ + CDP-1,2-dihexadecanoylglycerol | cytosol | 2.7.7.41 | MHUN_RS05800 | -
Phosphatidylglycerol synthase (n-C16:0) | Glycerol-3-phosphate + CDP-1,2-dihexadecanoylglycerol <=> CMP + Phosphatidylglycerophosphate dihexadecanoyl | cytosol | 2.7.8.5 | MHUN_RS04220 and MHUN_RS13160 | -
CDP-diacylglycerol synthetase (n-C14:0) | CTP + 1,2-ditetradecanoyl-sn-glycerol 3-phosphate <=> PPi + H+ + CDP-1,2-ditetradecanoylglycerol | cytosol | 2.7.7.41 | MHUN_RS05800 | -
Phosphatidylglycerol synthase (n-C14:0) | Glycerol-3-phosphate + CDP-1,2-ditetradecanoylglycerol <=> CMP + Phosphatidylglycerophosphate ditetradecanoyl | cytosol | 2.7.8.5 | MHUN_RS04220 and MHUN_RS13160 | -
sn-Glycerol-3-phosphate:NAD+ 2-oxidoreductase | NADH + H+ + Glycerone-phosphate => NAD + Glycerol-3-phosphate | cytosol | 1.1.1.8, 1.1.1.94 | - | -
sn-Glycero-3-phosphoethanolamine glycerophosphohydrolase | H+ + Glycerol-3-phosphate + Aminoethanol => H2O + Glycerophosphoethanolamine | cytosol | 3.1.4.2, 3.1.4.46 | - | -
Lysophospholipase L1 (2-acylglycerophosphoethanolamine, n-C18:1) (periplasm) | H+ + Glycerophosphoethanolamine + octadecenoate => H2O + L-2-Lysophosphatidylethanolamine | cytosol | 3.1.1.5 | - | -
Phospholipase A2 (phosphatidylethanolamine, n-C18:0) (periplasm) | 3 H+ + ocdca + L-2-Lysophosphatidylethanolamine => H2O + phosphatidylethanolamine dioctadecanoyl | cytosol | 3.1.1.4 | - | -

Genes: MHUN_RS05800, MHUN_RS04220, MHUN_RS13160

Subsystem: Glycerophospholipid metabolism